Chromatin organisation > nucleosome remodeling > ALC1 chromatin remodeling complex > ATPase component ALC1
Cucumis sativus L., MapMan bin assignment (PLAZA 5.0)

Identifier: 12.4.5.1
Parent bin: Chromatin organisation > nucleosome remodeling > ALC1 chromatin remodeling complex

Genes assigned to this bin (1):
- CsaV3_6G008630
